One subsystem of 595468.4 (emmamglass/ProbioticsAndWomensHealth), a genome-scale metabolic model of Gleimia hominis: 4 reactions and 5 genes.
The model file names no subsystems; reactions are grouped by the subsystem or pathway that their identifiers have in BiGG, VMH, KEGG or MetaCyc, so a group may be only a fragment of its pathway.
Identifiers like amy:ADJ76_02005 are KEGG genes, often of other species, which seem to stand in for this genome's matching genes.

- 2-Hydroxybutyrate + NAD <=> NADH + H+ + 2-Oxobutyrate in the cytosol. 2-Hydroxybutyrate:NAD+ oxidoreductase (EC 1.1.1.27), encoded by amy:ADJ76_02005.
- 2-Oxobutyrate + CoA <=> Formate + Propionyl-CoA in the cytosol. 2-Oxobutanoate formate lyase (EC 2.3.1.-, 2.3.1.54), encoded by avu:BK816_04665 or avu:BK816_04660.
- Phosphate + Propionyl-CoA <=> Propionyl phosphate + CoA in the cytosol. PTAALT-RXN (EC 2.3.1.-, 2.3.1.222, 2.3.1.8), encoded by actt:DDD63_04120.
- Propionate + ATP <=> ADP + Propionyl phosphate in the cytosol. ATP:propanoate phosphotransferase (EC 2.7.2.1, 2.7.2.15), encoded by tpyo:X956_03390.

Genes: avu:BK816_04665, avu:BK816_04660, actt:DDD63_04120, amy:ADJ76_02005, tpyo:X956_03390

Subsystem: Propanoate metabolism